Organism: Climacteris rufus. Proteins placed by automatic annotation (unreviewed entries).

Member: galactosylceramidase (EC 3.2.1.46); glucosylceramidase (EC 3.2.1.45). Genes: Gba_0 (CLIRUF_R05055, A0A7K6QTF5)
  cholesteryl 3-beta-D-glucoside + H2O = cholesterol + D-glucose [RHEA:11956]
  a beta-D-galactosyl-(1<->1')-N-acylsphing-4-enine + H2O = D-galactose + an N-acylsphing-4-enine [RHEA:14297]
  a beta-D-galactosyl-(1<->1')-N-acylsphing-4-enine + cholesterol = cholesteryl 3-beta-D-galactoside + an N-acylsphing-4-enine [RHEA:70235]
  beta-D-glucosyl-N-(9Z-octadecenoyl)-sphing-4E-enine + cholesterol = N-(9Z-octadecenoyl)-sphing-4-enine + cholesteryl 3-beta-D-glucoside [RHEA:58324]
  1-(beta-D-galactosyl)-N-dodecanoylsphing-4-enine + cholesterol = cholesteryl 3-beta-D-galactoside + N-dodecanoylsphing-4-enine [RHEA:70255]
  a beta-D-glucosyl-(1<->1')-N-acylsphing-4-enine + cholesterol = cholesteryl 3-beta-D-glucoside + an N-acylsphing-4-enine [RHEA:58264]
  a beta-D-glucosyl-(1<->1')-N-acylsphing-4-enine + H2O = an N-acylsphing-4-enine + D-glucose [RHEA:13269]
  a beta-D-xylosyl-(1<->1')-N-acylsphing-4-enine + cholesterol = cholesteryl 3-beta-D-xyloside + an N-acylsphing-4-enine [RHEA:70239]
  beta-D-glucosyl-N-dodecanoylsphing-4-enine + cholesterol = N-dodecanoylsphing-4-enine + cholesteryl 3-beta-D-glucoside [RHEA:70307]
  beta-D-glucosyl-N-octanoylsphing-4E-enine + cholesterol = N-octanoylsphing-4-enine + cholesteryl 3-beta-D-glucoside [RHEA:70303]
  beta-D-glucosyl-(1<->1')-N-(15Z-tetracosenoyl)-sphing-4-enine + cholesterol = N-(15Z-tetracosenoyl)-sphing-4-enine + cholesteryl 3-beta-D-glucoside [RHEA:70315]
  beta-D-glucosyl-(1<->1)-N-octadecanoylsphing-4-enine + cholesterol = cholesteryl 3-beta-D-glucoside + N-octadecanoylsphing-4-enine [RHEA:70311]
  beta-D-xylosyl-(1<->1')-N-(9Z-octadecenoyl)-sphing-4-enine + cholesterol = cholesteryl 3-beta-D-xyloside + N-(9Z-octadecenoyl)-sphing-4-enine [RHEA:70251]
Member: glucosylceramidase (EC 3.2.1.45); galactosylceramidase (EC 3.2.1.46). Genes: Gba_3 (CLIRUF_R05058, A0A7K6QTP3)
  a beta-D-glucosyl-(1<->1')-N-acylsphing-4-enine + H2O = an N-acylsphing-4-enine + D-glucose [RHEA:13269]
  cholesteryl 3-beta-D-glucoside + H2O = cholesterol + D-glucose [RHEA:11956]
  a beta-D-glucosyl-(1<->1')-N-acylsphing-4-enine + cholesterol = cholesteryl 3-beta-D-glucoside + an N-acylsphing-4-enine [RHEA:58264]
  a beta-D-galactosyl-(1<->1')-N-acylsphing-4-enine + H2O = D-galactose + an N-acylsphing-4-enine [RHEA:14297]
  1-(beta-D-galactosyl)-N-dodecanoylsphing-4-enine + cholesterol = cholesteryl 3-beta-D-galactoside + N-dodecanoylsphing-4-enine [RHEA:70255]
  beta-D-glucosyl-N-(9Z-octadecenoyl)-sphing-4E-enine + cholesterol = N-(9Z-octadecenoyl)-sphing-4-enine + cholesteryl 3-beta-D-glucoside [RHEA:58324]
  a beta-D-galactosyl-(1<->1')-N-acylsphing-4-enine + cholesterol = cholesteryl 3-beta-D-galactoside + an N-acylsphing-4-enine [RHEA:70235]
  beta-D-glucosyl-N-dodecanoylsphing-4-enine + cholesterol = N-dodecanoylsphing-4-enine + cholesteryl 3-beta-D-glucoside [RHEA:70307]
  beta-D-glucosyl-N-octanoylsphing-4E-enine + cholesterol = N-octanoylsphing-4-enine + cholesteryl 3-beta-D-glucoside [RHEA:70303]
  beta-D-glucosyl-(1<->1')-N-(15Z-tetracosenoyl)-sphing-4-enine + cholesterol = N-(15Z-tetracosenoyl)-sphing-4-enine + cholesteryl 3-beta-D-glucoside [RHEA:70315]
  a beta-D-xylosyl-(1<->1')-N-acylsphing-4-enine + cholesterol = cholesteryl 3-beta-D-xyloside + an N-acylsphing-4-enine [RHEA:70239]
  beta-D-glucosyl-(1<->1)-N-octadecanoylsphing-4-enine + cholesterol = cholesteryl 3-beta-D-glucoside + N-octadecanoylsphing-4-enine [RHEA:70311]
  beta-D-xylosyl-(1<->1')-N-(9Z-octadecenoyl)-sphing-4-enine + cholesterol = cholesteryl 3-beta-D-xyloside + N-(9Z-octadecenoyl)-sphing-4-enine [RHEA:70251]
Member: glucosylceramidase (EC 3.2.1.45); galactosylceramidase (EC 3.2.1.46). Genes: Gba_1 (CLIRUF_R05056, A0A7K6QSD6)
  a beta-D-glucosyl-(1<->1')-N-acylsphing-4-enine + H2O = an N-acylsphing-4-enine + D-glucose [RHEA:13269]
  a beta-D-glucosyl-(1<->1')-N-acylsphing-4-enine + cholesterol = cholesteryl 3-beta-D-glucoside + an N-acylsphing-4-enine [RHEA:58264]
  a beta-D-galactosyl-(1<->1')-N-acylsphing-4-enine + H2O = D-galactose + an N-acylsphing-4-enine [RHEA:14297]
  cholesteryl 3-beta-D-glucoside + H2O = cholesterol + D-glucose [RHEA:11956]
  1-(beta-D-galactosyl)-N-dodecanoylsphing-4-enine + cholesterol = cholesteryl 3-beta-D-galactoside + N-dodecanoylsphing-4-enine [RHEA:70255]
  a beta-D-galactosyl-(1<->1')-N-acylsphing-4-enine + cholesterol = cholesteryl 3-beta-D-galactoside + an N-acylsphing-4-enine [RHEA:70235]
  beta-D-glucosyl-N-(9Z-octadecenoyl)-sphing-4E-enine + cholesterol = N-(9Z-octadecenoyl)-sphing-4-enine + cholesteryl 3-beta-D-glucoside [RHEA:58324]
  beta-D-glucosyl-N-octanoylsphing-4E-enine + cholesterol = N-octanoylsphing-4-enine + cholesteryl 3-beta-D-glucoside [RHEA:70303]
  beta-D-glucosyl-(1<->1')-N-(15Z-tetracosenoyl)-sphing-4-enine + cholesterol = N-(15Z-tetracosenoyl)-sphing-4-enine + cholesteryl 3-beta-D-glucoside [RHEA:70315]
  a beta-D-xylosyl-(1<->1')-N-acylsphing-4-enine + cholesterol = cholesteryl 3-beta-D-xyloside + an N-acylsphing-4-enine [RHEA:70239]
  beta-D-glucosyl-N-dodecanoylsphing-4-enine + cholesterol = N-dodecanoylsphing-4-enine + cholesteryl 3-beta-D-glucoside [RHEA:70307]
  beta-D-xylosyl-(1<->1')-N-(9Z-octadecenoyl)-sphing-4-enine + cholesterol = cholesteryl 3-beta-D-xyloside + N-(9Z-octadecenoyl)-sphing-4-enine [RHEA:70251]
  beta-D-glucosyl-(1<->1)-N-octadecanoylsphing-4-enine + cholesterol = cholesteryl 3-beta-D-glucoside + N-octadecanoylsphing-4-enine [RHEA:70311]
Member: adrenodoxin-NADP(+) reductase (EC 1.18.1.6). Genes: Fdxr (CLIRUF_R09147, A0A7K6QGZ1)
  2 reduced [adrenodoxin] + NADP(+) + H(+) = 2 oxidized [adrenodoxin] + NADPH [RHEA:42312]
Member: galactosylceramidase (EC 3.2.1.46); glucosylceramidase (EC 3.2.1.45). Genes: Gba_4 (CLIRUF_R05059, A0A7K6QSB8)
  a beta-D-galactosyl-(1<->1')-N-acylsphing-4-enine + cholesterol = cholesteryl 3-beta-D-galactoside + an N-acylsphing-4-enine [RHEA:70235]
  a beta-D-galactosyl-(1<->1')-N-acylsphing-4-enine + H2O = D-galactose + an N-acylsphing-4-enine [RHEA:14297]
  cholesteryl 3-beta-D-glucoside + H2O = cholesterol + D-glucose [RHEA:11956]
  a beta-D-glucosyl-(1<->1')-N-acylsphing-4-enine + H2O = an N-acylsphing-4-enine + D-glucose [RHEA:13269]
  a beta-D-glucosyl-(1<->1')-N-acylsphing-4-enine + cholesterol = cholesteryl 3-beta-D-glucoside + an N-acylsphing-4-enine [RHEA:58264]
  1-(beta-D-galactosyl)-N-dodecanoylsphing-4-enine + cholesterol = cholesteryl 3-beta-D-galactoside + N-dodecanoylsphing-4-enine [RHEA:70255]
  beta-D-glucosyl-N-(9Z-octadecenoyl)-sphing-4E-enine + cholesterol = N-(9Z-octadecenoyl)-sphing-4-enine + cholesteryl 3-beta-D-glucoside [RHEA:58324]
  beta-D-glucosyl-(1<->1)-N-octadecanoylsphing-4-enine + cholesterol = cholesteryl 3-beta-D-glucoside + N-octadecanoylsphing-4-enine [RHEA:70311]
  beta-D-xylosyl-(1<->1')-N-(9Z-octadecenoyl)-sphing-4-enine + cholesterol = cholesteryl 3-beta-D-xyloside + N-(9Z-octadecenoyl)-sphing-4-enine [RHEA:70251]
  beta-D-glucosyl-N-octanoylsphing-4E-enine + cholesterol = N-octanoylsphing-4-enine + cholesteryl 3-beta-D-glucoside [RHEA:70303]
  beta-D-glucosyl-(1<->1')-N-(15Z-tetracosenoyl)-sphing-4-enine + cholesterol = N-(15Z-tetracosenoyl)-sphing-4-enine + cholesteryl 3-beta-D-glucoside [RHEA:70315]
  beta-D-glucosyl-N-dodecanoylsphing-4-enine + cholesterol = N-dodecanoylsphing-4-enine + cholesteryl 3-beta-D-glucoside [RHEA:70307]
  a beta-D-xylosyl-(1<->1')-N-acylsphing-4-enine + cholesterol = cholesteryl 3-beta-D-xyloside + an N-acylsphing-4-enine [RHEA:70239]
Member: galactosylceramidase (EC 3.2.1.46); glucosylceramidase (EC 3.2.1.45). Genes: Gba_2 (CLIRUF_R05057, A0A7K6QSN1)
  1-(beta-D-galactosyl)-N-dodecanoylsphing-4-enine + cholesterol = cholesteryl 3-beta-D-galactoside + N-dodecanoylsphing-4-enine [RHEA:70255]
  a beta-D-galactosyl-(1<->1')-N-acylsphing-4-enine + H2O = D-galactose + an N-acylsphing-4-enine [RHEA:14297]
  a beta-D-glucosyl-(1<->1')-N-acylsphing-4-enine + H2O = an N-acylsphing-4-enine + D-glucose [RHEA:13269]
  cholesteryl 3-beta-D-glucoside + H2O = cholesterol + D-glucose [RHEA:11956]
  a beta-D-galactosyl-(1<->1')-N-acylsphing-4-enine + cholesterol = cholesteryl 3-beta-D-galactoside + an N-acylsphing-4-enine [RHEA:70235]
  beta-D-glucosyl-N-(9Z-octadecenoyl)-sphing-4E-enine + cholesterol = N-(9Z-octadecenoyl)-sphing-4-enine + cholesteryl 3-beta-D-glucoside [RHEA:58324]
  a beta-D-glucosyl-(1<->1')-N-acylsphing-4-enine + cholesterol = cholesteryl 3-beta-D-glucoside + an N-acylsphing-4-enine [RHEA:58264]
  a beta-D-xylosyl-(1<->1')-N-acylsphing-4-enine + cholesterol = cholesteryl 3-beta-D-xyloside + an N-acylsphing-4-enine [RHEA:70239]
  beta-D-glucosyl-N-octanoylsphing-4E-enine + cholesterol = N-octanoylsphing-4-enine + cholesteryl 3-beta-D-glucoside [RHEA:70303]
  beta-D-glucosyl-(1<->1')-N-(15Z-tetracosenoyl)-sphing-4-enine + cholesterol = N-(15Z-tetracosenoyl)-sphing-4-enine + cholesteryl 3-beta-D-glucoside [RHEA:70315]
  beta-D-xylosyl-(1<->1')-N-(9Z-octadecenoyl)-sphing-4-enine + cholesterol = cholesteryl 3-beta-D-xyloside + N-(9Z-octadecenoyl)-sphing-4-enine [RHEA:70251]
  beta-D-glucosyl-N-dodecanoylsphing-4-enine + cholesterol = N-dodecanoylsphing-4-enine + cholesteryl 3-beta-D-glucoside [RHEA:70307]
  beta-D-glucosyl-(1<->1)-N-octadecanoylsphing-4-enine + cholesterol = cholesteryl 3-beta-D-glucoside + N-octadecanoylsphing-4-enine [RHEA:70311]
Other members. Genes: Star (CLIRUF_R14049, A0A7K6QCS7)

Pathway: cholesterol metabolism (steroid metabolism) in Climacteris rufus.
